Organism: Flavobacterium pectinovorum. Proteins placed by automatic annotation (unreviewed entries).

Member: dTDP-4-dehydrorhamnose 3,5-epimerase (EC 5.1.3.13). Genes: rfbC (EAH81_12455, A0A502ESL5)
  dTDP-4-dehydro-6-deoxy-alpha-D-glucose = dTDP-4-dehydro-beta-L-rhamnose [RHEA:16969]
Member: dTDP-4-dehydrorhamnose reductase (EC 1.1.1.133). Genes: rfbD (EAH81_12460, A0A502EQL7)
  dTDP-beta-L-rhamnose + NADP(+) = dTDP-4-dehydro-beta-L-rhamnose + NADPH + H(+) [RHEA:21796]

Pathway: dTDP-L-rhamnose biosynthesis (carbohydrate biosynthesis) in Flavobacterium pectinovorum.
